suberin monomers biosynthesis

Organism: Brassica oleracea var. capitata
Source: Boleracea_capitataCyc enzyme list, placed on PMN pathways by enzyme name (computationally predicted pathway/genome database)

Reaction steps:
1. L-phenylalanine => trans-cinnamate + ammonium (EC 4.3.1.25, 4.3.1.24; PHENYLALANINE-AMMONIA-LYASE-RXN)
   enzyme: phenylalanine ammonia-lyase, encoded by Bol025102, Bol025522, Bol037689, Bol006745, Bol005084, Bol005493, Bol005411
2. H+ + trans-cinnamate + dioxygen + NADPH => H2O + NADP+ + 4-coumarate (EC 1.14.13.11; TRANS-CINNAMATE-4-MONOOXYGENASE-RXN)
   enzyme: cinnamate 4-hydroxylase, encoded by Bol033347, Bol033349, Bol006704, Bol004608, Bol004610
3. H+ + 4-coumarate + NADPH + dioxygen => trans-caffeate + H2O + NADP+ (EC 1.14.14.96; RXN-1103)
   enzyme: 4-coumarte,NADPH:oxygen oxidoreductase (3-hydroxylating), encoded by Bol005134, Bol006894, Bol020585, Bol043713
4. trans-caffeate + coenzyme A + ATP => (E)-caffeoyl-CoA + AMP + diphosphate (EC 6.2.1.12; RXN-1126)
   no enzyme is linked to this step in the database
5. S-adenosyl-L-methionine + (E)-caffeoyl-CoA => H+ + feruloyl-CoA + S-adenosyl-L-homocysteine (EC 2.1.1.104; CAFFEOYL-COA-O-METHYLTRANSFERASE-RXN)
   enzyme: caffeoyl-CoA O-methyltransferase, encoded by Bol044581, Bol006844, Bol013024, Bol005311, Bol010494, Bol010493, Bol043270, Bol033855, Bol024075, Bol039614, Bol039613
6. S-adenosyl-L-methionine + trans-caffeate => H+ + ferulate + S-adenosyl-L-homocysteine (EC 2.1.1.68; RXN-1104)
   enzyme: caffeate O-methyltransferase, encoded by Bol014177, Bol014175, Bol013024, Bol027968, Bol038832, Bol038831, Bol038834, Bol038837, Bol042352, Bol039614, Bol013098, Bol013100, Bol013097, Bol039613, Bol013101
   follows step 3
7. ferulate + ATP + coenzyme A => feruloyl-CoA + AMP + diphosphate (EC 6.2.1.34; 6.2.1.34-RXN)
   no enzyme is linked to this step in the database
8. feruloyl-CoA + tyramine => H+ + N-feruloyltyramine + coenzyme A (EC 2.3.1.110; TYRAMINE-N-FERULOYLTRANSFERASE-RXN)
   no enzyme is linked to this step in the database
   follows step 5
9. oleoyl-CoA + H2O => H+ + oleate + coenzyme A (EC 3.1.2.2; RXN-9666)
   no enzyme is linked to this step in the database
10. oleate + dioxygen + a reduced [NADPH-hemoprotein reductase] => 18-hydroxyoleate + an oxidized [NADPH-hemoprotein reductase] + H2O (EC 1.14.14.80; RXN-16400)
   no enzyme is linked to this step in the database
11. 18-hydroxyoleate + NADP+ => 18-oxo-oleate + NADPH + H+ (EC 1.1.1; RXN-16416)
   enzyme: 18-hydroxyoleate dehydrogenase, encoded by Bol044376, Bol044377, Bol029117, Bol028070, Bol029417, Bol034848, Bol040035
12. 18-oxo-oleate + NADP+ + H2O => α,ω-9Z-octadecenedioate + NADPH + 2 H+ (EC 1.2.1; RXN-16417)
   no enzyme is linked to this step in the database
13. α,ω-9Z-octadecenedioate + coenzyme A + ATP => ω-carboxy-(9Z)-octadec-9-enoyl-CoA + diphosphate + AMP (EC 6.2.1.3; RXN-16418)
   no enzyme is linked to this step in the database
14. palmitoyl-CoA + H2O => H+ + palmitate + coenzyme A (EC 3.1.2.2; PALMITOYL-COA-HYDROLASE-RXN)
   enzyme: palmitoyl-CoA thioesterase, encoded by Bol033366, Bol025054, Bol025658, Bol010754, Bol032318, Bol032317, Bol040673
15. palmitate + dioxygen + a reduced [NADPH-hemoprotein reductase] => 16-hydroxypalmitate + an oxidized [NADPH-hemoprotein reductase] + H2O (EC 1.14.14.80; RXN-16398)
   no enzyme is linked to this step in the database
16. 16-hydroxypalmitate + coenzyme A + ATP => 16-hydroxypalmitoyl-CoA + diphosphate + AMP (EC 6.2.1.3; RXN-16389)
   no enzyme is linked to this step in the database
17. docosanoyl-CoA + NADPH + dioxygen + H+ => 22-hydroxy-docosanoyl-CoA + NADP+ + H2O (EC 1.14.13; RXN-12155)
   no enzyme is linked to this step in the database
18. 22-hydroxy-docosanoyl-CoA + NADP+ => 22-oxo-docosanoyl-CoA + NADPH + H+ (EC 1.1.1; RXN-12156)
   no enzyme is linked to this step in the database
19. 22-oxo-docosanoyl-CoA + NADP+ + H2O => 22-carboxy-docosanoyl-CoA + NADPH + 2 H+ (EC 1.2.1; RXN-12157)
   no enzyme is linked to this step in the database

Genes (53): Bol025102, Bol025522, Bol037689, Bol006745, Bol005084, Bol005493, Bol005411, Bol033347, Bol033349, Bol006704, Bol004608, Bol004610, Bol005134, Bol006894, Bol020585, Bol043713, Bol044581, Bol006844, Bol013024, Bol005311, Bol010494, Bol010493, Bol043270, Bol033855, Bol024075, Bol039614, Bol039613, Bol014177, Bol014175, Bol027968, Bol038832, Bol038831, Bol038834, Bol038837, Bol042352, Bol013098, Bol013100, Bol013097, Bol013101, Bol044376, Bol044377, Bol029117, Bol028070, Bol029417, Bol034848, Bol040035, Bol033366, Bol025054, Bol025658, Bol010754, Bol032318, Bol032317, Bol040673

Identifier: PWY-1121
Pathway class: Metabolic Clusters; Plant Cell Structures
Linked pathways: docosanoyl-CoA -> very long chain fatty acid biosynthesis II; palmitoyl-CoA -> palmitate biosynthesis II (bacteria and plants); oleoyl-CoA -> oleate biosynthesis I (plants); L-phenylalanine -> L-phenylalanine biosynthesis II
Evidence in the reference record: experimental
References: PMID 19525321

Summary (from the reference record of this pathway):
Suberin is a polymeric plant cell wall constituent mainly found in the epidermal tissues of underground plant parts. Suberin consists of two domains, a polyaromatic and a polyaliphatic domain. The polyaromatics are predominately located within the primary cell wall, and the polyaliphatics are located between the primary cell wall and the plasmalemma. The two domains are supposed to be cross-linked. The exact qualitative and quantitative composition of suberin monomers varies in different species. The major monomers found in the potato tuber polyaliphatics are ω-hydroxyacids (mainly 18-hydroxyoleate) and α,ω-diacids (mainly octadecenedioate). The monomers of the polyaromatics are hydroxycinnamic acids and derivatives. N-feruloyltyramine is a major aromatic monomer found in suberized potato tubers. In addition to the aromatics and aliphatics components, glycerol has been reported a major suberin component in potato. The role of glycerol is proposed to interlink aliphatic monomers, and possibly also to link polyaliphatics to polyaromatics, during suberin polymer assembly. The polymerization step of aromatic monomers has been shown to involve a peroxidase reaction. Note that the biosynthesis of suberin aliphatic monomers shares the same upstream reactions with cutin biosynthesis, and the biosynthesis of aromatics shares the same upstream reactions with lignin biosynthesis. Although both suberin and cutin contain aliphatic monomers, suberin differs from cutin by the chain length of aliphatic monomers, which can range from C16 to C32. The pathway depicted here represents the biosynthesis of the major suberin monomers, namely 18-hydroxyoleate, octadecenedioate, and N-feruloyltyramine, characterized in potato, as well as very long chain aliphatic monomers found in many plants.
